Transferases: transferring selenium-containing groups (EC 2.9) in the metabolic network bigg_iAF1260 of Escherichia coli (strain K12)

- Selenocysteine synthase (SELCYSS): selenophosphate + Ser-tRNA(Sec) polyanion => L-Selenocysteinyl-tRNA(Sec) + phosphate [cytoplasm]. Genes: selA. EC 2.9.1.1
